L-serine biosynthesis in Actinomadura madurae

Class: Amino-acid biosynthesis. Proteins placed by automatic annotation (unreviewed entries).

Sub-pathway: L-serine from 3-phospho-D-glycerate
Step 1 of 3: phosphoglycerate dehydrogenase (EC 1.1.1.95); 2-oxoglutarate reductase (EC 1.1.1.399). Genes: SAMN04489713_10147 (A0A1I4VWN5)
  (2R)-3-phosphoglycerate + NAD(+) = 3-phosphooxypyruvate + NADH + H(+) [RHEA:12641]
  (R)-2-hydroxyglutarate + NAD(+) = 2-oxoglutarate + NADH + H(+) [RHEA:49612]
Step 2 of 3: phosphoserine transaminase (EC 2.6.1.52). Genes: serC (SAMN04489713_12731, A0A1I5XIR7)
  O-phospho-L-serine + 2-oxoglutarate = 3-phosphooxypyruvate + L-glutamate [RHEA:14329]
  4-(phosphooxy)-L-threonine + 2-oxoglutarate = (R)-3-hydroxy-2-oxo-4-phosphooxybutanoate + L-glutamate [RHEA:16573]
Step 3 of 3: phosphoserine phosphatase (EC 3.1.3.3). Genes: SAMN04489713_12110 (A0A1I5V697)
  O-phospho-D-serine + H2O = D-serine + phosphate [RHEA:24873]
  O-phospho-L-serine + H2O = L-serine + phosphate [RHEA:21208]
